Nitrogen metabolism in Lewinella cohaerens DSM 23179
Subsystem of EMBL GEMs Lewinella cohaerens DSM 23179, a genome-scale metabolic model of Lewinella cohaerens DSM 23179. It holds 9 reactions and 6 genes.
The model file names no subsystems; reactions are grouped by the subsystem or pathway that their identifiers have in BiGG, VMH, KEGG or MetaCyc, so a group may be only a fragment of its pathway.

1. Agmatine deaminase, EC 3.5.3.12
   Agmatine + H2O → H+ + Ammonium + N-Carbamoylputrescine  (cytosol)
   Genes: WP_026211579.1

2. N-carbamoylputrescine amidohydrolase
   2 H+ + 2 H2O + N-Carbamoylputrescine → Bicarbonate + Ammonium + Putrescine  (cytosol)
   Genes: WP_020538996.1

3. Allantoinase, EC 3.5.2.5
   Allantoin + H2O → Allantoate + H+  (cytosol)
   Genes: WP_020538169.1

4. GLYCL 2, EC 2.1.2.10
   CO2 + 5,10-Methylenetetrahydrofolate + NADH + Ammonium → Glycine + NAD+ + 5,6,7,8-Tetrahydrofolate  (cytosol)
   Genes: WP_026211309.1

5. Carboxylic acid dissociation
   CO2 + H2O ⇌ Carbonic acid  (cytosol)
   Genes: WP_020535933.1

6. Ferredoxin-nitrate reductase, EC 1.7.7.2
   2 H+ + Nitrate + 2 Reduced ferredoxin → H2O + Nitrite + 2 Oxidized ferredoxin  (cytosol)
   Genes: WP_020536572.1

7. Nitrite Reductase (Ubiquinole-8, periplasm)
   3 Ubiquinol-8 [cytosol] + 2 H+ [periplasm] + Nitrite [periplasm] → 3 Ubiquinone-8 [cytosol] + 2 H2O [periplasm] + Ammonium [periplasm]

8. Nitrite Reductase (Menaquinole-8, periplasm)
   3 Menaquinol 8 [cytosol] + 2 H+ [periplasm] + Nitrite [periplasm] → 3 Menaquinone 8 [cytosol] + 2 H2O [periplasm] + Ammonium [periplasm]

9. Ureidoglycolate hydrolase, EC 3.5.3.19
   2 H+ + H2O + (-)-Ureidoglycolate → CO2 + Glyoxylate + 2 Ammonium  (cytosol)